L-phenylalanine degradation in Perkinsus olseni

Class: Amino-acid degradation. Proteins placed by automatic annotation (unreviewed entries).

Sub-pathway: acetoacetate and fumarate from L-phenylalanine
Step 6 of 6: fumarylacetoacetase (EC 3.7.1.2). Genes: FOZ63_009711 (A0A7J6SQR3), FOZ63_031744 (A0A7J6T607), FOZ63_013838 (A0A7J6TJF4), FOZ63_033206 (A0A7J6UHS8)
  4-fumarylacetoacetate + H2O = acetoacetate + fumarate + H(+) [RHEA:10244]

Not placed at a step:
Other members. Genes: FOZ63_030960 (A0A7J6QBL0), FOZ63_008356 (A0A7J6UG70), FOZ63_027066 (A0A7J6UJL9)
